One subsystem of EMBL GEMs Pontibacter indicus LP100, a genome-scale metabolic model of Pontibacter indicus LP100: 7 reactions and 4 genes.
The model file names no subsystems; reactions are grouped by the subsystem or pathway that their identifiers have in BiGG, VMH, KEGG or MetaCyc, so a group may be only a fragment of its pathway.

1. Allantoinase, EC 3.5.2.5
   Allantoin + H2O -> Allantoate + H+  (cytosol)
   Genes: WP_076672204.1

2. GLYCL 2, EC 2.1.2.10
   CO2 + 5,10-Methylenetetrahydrofolate + NADH + Ammonium -> Glycine + NAD+ + 5,6,7,8-Tetrahydrofolate  (cytosol)
   Genes: WP_076669643.1

3. Carboxylic acid dissociation
   CO2 + H2O <-> Carbonic acid  (cytosol)
   Genes: WP_076667159.1

4. Nitrous oxide reductase (nadh), EC 1.7.99.6
   H+ + Nitrous oxide + NADH -> H2O + NAD+ + Nitrogen  (cytosol)

5. Nitric Oxide reductase (cytochrome b) periplasmic
   Menaquinol 8 [cytosol] + 2 Nitric oxide [periplasm] -> Menaquinone 8 [cytosol] + H2O [periplasm] + Nitrous oxide [periplasm]
   Genes: WP_076665609.1

6. Nitrite Reductase (Ubiquinole-8, periplasm)
   3 Ubiquinol-8 [cytosol] + 2 H+ [periplasm] + Nitrite [periplasm] -> 3 Ubiquinone-8 [cytosol] + 2 H2O [periplasm] + Ammonium [periplasm]

7. Ureidoglycolate hydrolase, EC 3.5.3.19
   2 H+ + H2O + (-)-Ureidoglycolate -> CO2 + Glyoxylate + 2 Ammonium  (cytosol)

Subsystem: Nitrogen metabolism